A KEGG organism pathway
Organism: Ictalurus punctatus (channel catfish) (Eukaryotes > Animals > Fishes > Siluriformes)
The steps and any description are KEGG's general ones. This genome's genes are matched to them by orthology.

Reaction sequence 1 (genes listed for only part of it)
1) UDP-glucose <=> UDP-glucuronate. UDP-glucose + H2O + 2 NAD+ <=> UDP-glucuronate + 2 NADH + 2 H+ (R00286, EC 1.1.1.22). Catalysed by UDPglucose 6-dehydrogenase: ugdh (108260723).
2) UDP-glucuronate <=> beta-D-Glucuronoside. UDP-glucuronate + ROH <=> UDP + beta-D-Glucuronoside (R01383, EC 2.4.1.17). Catalysed by glucuronosyltransferase: ugt (100304991), 108255642, 108259048, 108259049, 108259503, 108259975, 108259976, 108259977, 108259978, 108259979, 108259980, ugt5f1 (108264675), 108265511, ugt5g1 (108268336), 108275224, 128629361.
3) beta-D-Glucuronoside => D-Glucuronate. H2O + beta-D-Glucuronoside <=> D-Glucuronate + Alcohol (R01478, EC 3.2.1.31). Catalysed by beta-glucuronidase: gusb (108259875); klotho: kl (108277377).
4) D-Glucuronate <=> L-Gulonate. L-Gulonate + NADP+ <=> D-Glucuronate + NADPH + H+ (R01481, EC 1.1.1.2). Catalysed by alcohol dehydrogenase (NADP+): akr1a1b (100528626).
5) L-Gulonate <=> 3-Dehydro-L-gulonate. L-Gulonate + NAD+ <=> 3-Dehydro-L-gulonate + NADH + H+ (R02640, EC 1.1.1.45). Catalysed by L-gulonate 3-dehydrogenase: cryl1 (100528270).
6) 3-Dehydro-L-gulonate <=> L-Xylulose. Reaction R01905. No gene is listed for this step.
7) L-Xylulose <=> Xylitol. Xylitol + NADP+ <=> L-Xylulose + NADPH + H+ (R01904, EC 1.1.1.10). Catalysed by L-xylulose reductase: dcxr (108273648).
8) Xylitol <=> D-Xylulose. Xylitol + NAD+ <=> D-Xylulose + NADH + H+ (R01896, EC 1.1.1.14). Catalysed by L-iditol 2-dehydrogenase: sord (100528674).
9) D-Xylulose <=> D-Xylulose 5-phosphate. ATP + D-Xylulose <=> ADP + D-Xylulose 5-phosphate (R01639, EC 2.7.1.17). Catalysed by xylulokinase: xylb (108271348).

Further reactions
* D-Glucose 1-phosphate => UDP-glucose. UTP + D-Glucose 1-phosphate <=> Diphosphate + UDP-glucose (R00289, EC 2.7.7.9). Catalysed by UTP--glucose-1-phosphate uridylyltransferase: ugp2a (108258649), ugp2b (108269784).
* D-Glucuronate <=> D-Glucuronate 1-phosphate. ATP + D-Glucuronate <=> ADP + D-Glucuronate 1-phosphate (R01476, EC 2.7.1.43). Catalysed by glucuronokinase: gkup (108278261).
* Xylitol <=> D-Xylose. Xylitol + NADP+ <=> D-Xylose + NADPH + H+ (R01431, EC 1.1.1.21). Catalysed by aldehyde reductase: akr1b1.2 (100528852).
* D-Xylose => D-Xylonolactone. D-Xylose + NADP+ <=> D-Xylonolactone + NADPH + H+ (R01430, EC 1.1.1.179). Catalysed by dihydrodiol dehydrogenase / D-xylose 1-dehydrogenase (NADP): dhdh.2 (100528487).
* D-Xylose <=> D-Xylulose (R01432, EC 5.3.1.5). Catalysed by xylose isomerase: 108256333.
* D-Ribulose 5-phosphate <=> D-Xylulose 5-phosphate (R01529, EC 5.1.3.1). Catalysed by ribulose-phosphate 3-epimerase: rpe (100528414).
* D-Ribulose <=> D-Ribulose 5-phosphate. ATP + D-Ribulose <=> ADP + D-Ribulose 5-phosphate (R01526, EC 2.7.1.47). Catalysed by D-ribulokinase: fggy (108267847).
* L-Arabitol <=> L-Arabinose. L-Arabitol + NAD+ <=> L-Arabinose + NADH + H+ (R01758, EC 1.1.1.21). Catalysed by aldehyde reductase: akr1b1.2.
* L-Arabitol <=> L-Arabinose. L-Arabitol + NADP+ <=> L-Arabinose + NADPH + H+ (R01759, EC 1.1.1.21). Catalysed by aldehyde reductase: akr1b1.2.
* D-Ribitol 5-phosphate <=> CDP-ribitol. CTP + D-Ribitol 5-phosphate <=> Diphosphate + CDP-ribitol (R02921, EC 2.7.7.40). Catalysed by D-ribitol-5-phosphate cytidylyltransferase: crppa (108277411).

Name of this pathway: Pentose and glucuronate interconversions - Ictalurus punctatus (channel catfish)
KEGG pathway ipu00040
Class: Metabolism > Carbohydrate metabolism

Modules complete in this genome
* Glucuronate pathway (uronate pathway) (M00014)
